Lysine biosynthesis in Listeria ivanovii (strain ATCC BAA-678 / PAM 55)
Subsystem of Path2Models BMID000000140283, a genome-scale metabolic model of Listeria ivanovii (strain ATCC BAA-678 / PAM 55). It holds 17 reactions and 17 genes.
The model assigns no subsystems; reactions are grouped by the KEGG pathway of their KEGG reaction, so a group may be only a fragment of its pathway. Arrows are two-way because the pipeline did not curate directions.

1. ATP:L-aspartate 4-phosphotransferase, EC 2.7.2.4
   ATP + L-aspartate(1-) <=> 4-phosphonato-L-aspartic acid(2-) + ADP  (intracellular)
   Genes: LIV_1172 or LIV_1395

2. L-Aspartate-4-semialdehyde:NADP+ oxidoreductase (phosphorylating), EC 1.2.1.11
   H(+) + 4-phosphonato-L-aspartic acid(2-) + NADPH <=> L-aspartate 4-semialdehyde + NADP(+) + phosphate  (intracellular)
   Genes: LIV_1396

3. L-Homoserine:NAD+ oxidoreductase, EC 1.1.1.3
   H(+) + NADH(2-) + L-aspartate 4-semialdehyde <=> L-homoserine zwitterion + NAD(+)  (intracellular)
   Genes: LIV_2457

4. L-homoserine:NADP+ oxidoreductase, EC 1.1.1.3
   H(+) + L-aspartate 4-semialdehyde + NADPH <=> L-homoserine zwitterion + NADP(+)  (intracellular)
   Genes: LIV_2457

5. 2,3,4,5-Tetrahydrodipicolinate:NADP+ oxidoreductase, EC 1.3.1.26
   H(+) + NADPH + (S)-2,3-dihydrodipicolinate <=> (S)-2,3,4,5-tetrahydrodipicolinate(2-) + NADP(+)  (intracellular)
   Genes: LIV_1887

6. LysW-gamma-L-alpha-aminoadipate 6-semialdehyde:NADP+ 6-oxidoreductase (phosphorylating), EC 1.2.1.-
   H(+) + LysW-gamma-L-alpha-aminoadipyl 6-phosphate + NADPH <=> 2 H(+) + LysW-gamma-L-alpha-aminoadipate 6-semialdehyde + NADP(+) + phosphate  (intracellular)
   Genes: LIV_0016

7. 2,3,4,5-Tetrahydrodipicolinate:NAD+ oxidoreductase, EC 1.3.1.26
   H(+) + NADH(2-) + (S)-2,3-dihydrodipicolinate <=> (S)-2,3,4,5-tetrahydrodipicolinate(2-) + NAD(+)  (intracellular)
   Genes: LIV_1887

8. Acetyl-CoA:L-2,3,4,5-tetrahydrodipicolinate N2-acetyltransferase, EC 2.3.1.89
   H2O + acetyl-CoA(4-) + (S)-2,3,4,5-tetrahydrodipicolinate(2-) <=> CoA + (S)-2-acetamido-6-oxopimelate(2-)  (intracellular)
   Genes: LIV_0956

9. R04467, EC 2.6.1.-
   (S)-2-acetamido-6-oxopimelate(2-) + L-glutamate <=> N-acetyl-LL-2,6-diaminopimelate(1-) + 2-oxoglutarate  (intracellular)
   Genes: LIV_0951

10. N6-Acetyl-LL-2,6-diaminoheptanedioate amidohydrolase, EC 3.5.1.47
   acetate + (2S,6S)-2,6-diaminopimelic acid dizwitterion <=> N-acetyl-LL-2,6-diaminopimelate(1-) + H2O  (intracellular)
   Genes: LIV_0957

11. L-aspartate-4-semialdehyde hydro-lyase [adding pyruvate and cyclizing; (2S,4S)-4-hydroxy-2,3,4,5-tetrahydrodipicolinate-forming], EC 4.3.3.-, 4.3.3.7
   pyruvate + L-aspartate 4-semialdehyde <=> H(+) + H2O + (4S)-4-hydroxy-2,3,4,5-tetrahydro-(2S)-dipicolinate  (intracellular)
   Genes: LIV_1394

12. UDP-N-acetylmuramoyl-L-alanyl-D-glutamyl-meso-2,6-diaminoheptanedioate:D-alanyl-D-alanine ligase(ADP-forming), EC 6.3.2.10, 6.3.2.15
   H(+) + UDP-N-acetylmuramoyl-L-alanyl-D-glutamyl-6-carboxy-L-lysyl-D-alanyl-D-alanine + ADP + phosphate <=> UDP-N-acetylmuramoyl-L-alanyl-D-gamma-glutamyl-meso-2,6-diaminoheptanedioate(4-) + ATP + D-alanyl-D-alanine  (intracellular)
   Genes: LIV_0794

13. UDP-N-acetylmuramoyl-L-alanyl-D-glutamate:(L)-meso-2,6-diaminoheptanedioate gamma-ligase (ADP-forming), EC 6.3.2.13
   H(+) + UDP-N-acetylmuramoyl-L-alanyl-D-gamma-glutamyl-meso-2,6-diaminoheptanedioate(4-) + ADP + phosphate <=> ATP + meso-2,6-diaminopimelic acid dizwitterion + UDP-N-acetylmuramoyl-L-alanyl-D-glutamate(4-)  (intracellular)
   Genes: LIV_2017

14. LL-2,6-Diaminoheptanedioate 2-epimerase, EC 5.1.1.7
   (2S,6S)-2,6-diaminopimelic acid dizwitterion <=> meso-2,6-diaminopimelic acid dizwitterion  (intracellular)
   Genes: LIV_1999

15. meso-2,6-diaminoheptanedioate carboxy-lyase (L-lysine-forming), EC 4.1.1.20
   H(+) + meso-2,6-diaminopimelic acid dizwitterion <=> CO(2) + L-lysinium(1+)  (intracellular)
   Genes: LIV_1932

16. N-Succinyl-LL-2,6-diaminoheptanedioate amidohydrolase, EC 3.5.1.18
   succinate(2-) + (2S,6S)-2,6-diaminopimelic acid dizwitterion <=> N-(3-carboxylatopropionyl)-LL-2,6-diaminopimelate(2-) + H2O  (intracellular)
   Genes: LIV_0241 or LIV_1586

17. 2-Hydroxybutane-1,2,4-tricarboxylate hydro-lyase, EC 4.2.1.114, 4.2.1.36, 4.2.1.79
   H2O + but-1-ene-1,2,4-tricarboxylate <=> (2R)-homocitrate  (intracellular)
   Genes: LIV_1607